One subsystem of AGORA2 Bifidobacterium adolescentis ERR2221193, a genome-scale metabolic model of Bifidobacterium adolescentis ERR2221193, version 2.01: 3 reactions and 3 genes.

1. L-arabinose isomerase, EC 5.3.1.4
   L-arabinose <-> L-Ribulose  (cytosol)
   Genes: ERR2221193.contigs.RAST.CDS.2335

2. L-ribulose-phosphate 4-epimerase, EC 5.1.3.4
   L-Ribulose 5-phosphate <-> D-xylulose 5-phosphate(2-)  (cytosol)
   Genes: ERR2221193.contigs.RAST.CDS.2334

3. xylose isomerase, EC 5.3.1.5
   aldehydo-D-xylose <-> D-xylulose  (cytosol)
   Genes: ERR2221193.contigs.RAST.CDS.3520

Genes: ERR2221193.contigs.RAST.CDS.2335, ERR2221193.contigs.RAST.CDS.2334, ERR2221193.contigs.RAST.CDS.3520

Subsystem: Pentose and glucuronate interconversions